One subsystem of KBase model GCF_001488575.1, a genome-scale metabolic model of Halobacterium hubeiense: 10 reactions.
The model file names no subsystems; reactions are grouped by the subsystem or pathway that their identifiers have in BiGG, VMH, KEGG or MetaCyc, so a group may be only a fragment of its pathway.

- ATP + heptosyl-heptosyl-kdo2-lipidA => ADP + 4 H+ + phospho-heptosyl-heptosyl-kdo2-lipidA in the cytosol. LPS heptose kinase I (LPS core synthesis), no gene assigned.
- ADP-L-glycero-D-manno-heptose + phospho-heptosyl-heptosyl-kdo2-lipidA => ADP + heptosyl-phospho-heptosyl-heptosyl-kdo2-lipidA in the cytosol. heptosyltransferase III (LPS core synthesis), no gene assigned.
- ATP + heptosyl-phospho-heptosyl-heptosyl-kdo2-lipidA => ADP + H+ + phospho-heptosyl-phospho-heptosyl-heptosyl-kdo2-lipidA in the cytosol. LPS heptose kinase II (LPS core synthesis), no gene assigned.
- CMP-KDO + phospho-heptosyl-phospho-heptosyl-heptosyl-kdo2-lipidA => CMP + H+ + kdo-phospho-heptosyl-phospho-heptosyl-heptosyl-kdo2-lipidA in the cytosol. 3-deoxy-D-manno-octulosonic acid transferase III (LPS core biosynthesis), no gene assigned.
- 4 H+ + dTDP-rhamnose + kdo-phospho-heptosyl-phospho-heptosyl-heptosyl-kdo2-lipidA => dTDP + inner core oligosaccharide lipid A in the cytosol. rhamnosyltransferase I (LPS core biosynthesis), no gene assigned.
- UDP-glucose + inner core oligosaccharide lipid A => UDP + 4 H+ + glucosyl-inner core oligosaccharide lipid A in the cytosol. glucosyltransferase I (LPS core synthesis), no gene assigned.
- UDP-glucose + glucosyl-inner core oligosaccharide lipid A => UDP + galactosyl-glucosyl-inner core oligosaccharide lipid A in the cytosol. galactosyltransferase I (LPS core synthesis), no gene assigned.
- UDP-glucose + galactosyl-glucosyl-inner core oligosaccharide lipid A => UDP + glucosyl-galactosyl-glucosyl-inner core oligosaccharide lipid A in the cytosol. glucosyltransferase II (LPS core synthesis), no gene assigned.
- UDP-glucose + glucosyl-galactosyl-glucosyl-inner core oligosaccharide lipid A => UDP + glucosyl-glucosyl-galactosyl-glucosyl-inner core oligosaccharide lipid A in the cytosol. glucosyltransferase III (LPS core synthesis), no gene assigned.
- ADP-L-glycero-D-manno-heptose + glucosyl-glucosyl-galactosyl-glucosyl-inner core oligosaccharide lipid A => ADP + core oligosaccharide lipid A in the cytosol. heptosyltransferase IV (LPS core synthesis), no gene assigned.

Subsystem: Lipopolysaccharide Biosynthesis / Recycling